Pantothenate/CoA biosynthesis in Bremerella volcania Pan97

Genome GCF_007748115.1 (Planctomycetota); 7 of 13 orthologous groups present.

- PanB, Ketopantoate hydroxymethyltransferase (COG0413; EC 2.1.2.11): Pan97_RS23690 (WP_144976950.1, 269 aa)
  (6R)-5,10-methylene-5,6,7,8-tetrahydrofolate + 3-methyl-2-oxobutanoate + H2O = 2-dehydropantoate + (6S)-5,6,7,8-tetrahydrofolate
- PanD, Aspartate 1-decarboxylase (COG0853; EC 4.1.1.11): Pan97_RS24865 (WP_144977561.1, 128 aa)
  L-aspartate + H(+) = beta-alanine + CO2
- GadA, Aspartate 1-decarboxylase (COG0076; EC 4.1.1.11): Pan97_RS07625 (WP_196782313.1, 442 aa), Pan97_RS12775 (WP_144973095.1, 465 aa)
  L-aspartate + H(+) = beta-alanine + CO2
- PanC, Pantothenate synthetase (pantoate--beta-alanine ligase, AMP-forming) (COG0414; EC 6.3.2.1): Pan97_RS24010 (WP_144977129.1, 289 aa)
  (R)-pantoate + beta-alanine + ATP = (R)-pantothenate + AMP + diphosphate + H(+)
- CoaBC, Phosphopantothenoylcysteine synthetase (COG0452; EC 4.1.1.36;EC 6.3.2.5): Pan97_RS17225 (WP_144974662.1, 180 aa), Pan97_RS17740 (WP_144974853.1, 209 aa)
  N-[(R)-4-phosphopantothenoyl]-L-cysteine + H(+) = (R)-4'-phosphopantetheine + CO2; (R)-4'-phosphopantothenate + L-cysteine + CTP = N-[(R)-4-phosphopantothenoyl]-L-cysteine + CMP + diphosphate + H(+)
- CoaD, Phosphopantetheine adenylyltransferase (COG0669; EC 2.7.7.3): Pan97_RS08935 (WP_144971749.1, 167 aa)
  (R)-4'-phosphopantetheine + ATP + H(+) = 3'-dephospho-CoA + diphosphate
- CoaE, Dephospho-CoA kinase (COG0237; EC 2.7.1.24): Pan97_RS06510 (WP_144971311.1, 209 aa)
  3'-dephospho-CoA + ATP = ADP + CoA + H(+)
Not found in this genome: PanE (COG1893), aPPS (COG1701), CoaA (COG1072), PanK (COG5146), PoK (COG1829), CAB4 (COG1019)
